Aspartate biosynthesis I

Organism: Olea europaea
Source: Plant Reactome R-OEU-1119281; GO: L-aspartate biosynthetic process (GO:0006532)

Inferred computationally, by protein orthology, from the curated rice pathway; names of forms and residue numbers follow that pathway's proteins.

Parent pathway: Amino acid biosynthesis

Steps:

Step 1: Aspartate aminotransferase
Inputs: L-Glu + OA
Outputs: L-Asp + 2OG
Location: cytosol
Catalysed by: aspartate transaminase, L-aspartate:2-oxoglutarate transaminase activity (EC 2.6.1.1)
Where:
  L-Glu = L-glutamate(1-)
  OA = oxaloacetate(2-)
  L-Asp = L-aspartate(1-)
  2OG = 2-oxoglutarate(2-)
  aspartate transaminase = any of Homologues of aspartate transaminase (LOC_OS02G14110), OE9A000461, Homologues of aspartate aminotransferase (LOC_OS01G55540), Homologues of aminotransferase (LOC_Os01g65090)
  Homologues of aspartate transaminase (LOC_OS02G14110) = any of OE9A106291, OE9A096139
  Homologues of aspartate aminotransferase (LOC_OS01G55540) = any of OE9A043885, OE9A036361
  Homologues of aminotransferase (LOC_Os01g65090) = any of OE9A105406, OE9A070230, OE9A080609
Follows, from another pathway: Asparaginase (in Asparagine degradation I)
Leads on, in another pathway, to: Formation of L-Asn catalyzed by asparagine synthase (in Asparagine biosynthesis)

Members (8): OE9A000461, OE9A036361, OE9A043885, OE9A070230, OE9A080609, OE9A096139, OE9A105406, OE9A106291